One subsystem of EMBL GEMs Sinomonas humi MUSC 117, a genome-scale metabolic model of Sinomonas humi MUSC 117: 14 reactions and 16 genes.
The model file names no subsystems; reactions are grouped by the subsystem or pathway that their identifiers have in BiGG, VMH, KEGG or MetaCyc, so a group may be only a fragment of its pathway.

1. Oxoglutarate dehydrogenase (dihydrolipoamide S-succinyltransferase), EC 2.3.1.61
   Coenzyme A + S Succinyldihydrolipoamide => Succinyl-CoA + Dihydrolipoamide  (cytosol)
   Genes: WP_043123014.1

2. Succinyl-CoA synthetase (ADP-forming), EC 6.2.1.5
   ATP + Coenzyme A + Succinate <=> ADP + Phosphate + Succinyl-CoA  (cytosol)
   Genes: WP_043122193.1 and WP_043122195.1

3. Fumarate reductase, EC 1.3.99.1
   2-Demethylmenaquinol 8 + Fumarate => 2-Demethylmenaquinone 8 + Succinate  (cytosol)
   Genes: WP_043124381.1 and WP_043124383.1 and WP_043124385.1 and WP_081998515.1

4. Fumarase, EC 4.2.1.2
   Fumarate + H2O <=> L-Malate  (cytosol)
   Genes: WP_043124458.1

5. Malate dehydrogenase, EC 1.1.1.37
   L-Malate + Nicotinamide adenine dinucleotide <=> H+ + Nicotinamide adenine dinucleotide - reduced + Oxaloacetate  (cytosol)
   Genes: WP_043125253.1

6. Citrate synthase, EC 2.3.3.3
   Acetyl-CoA + H2O + Oxaloacetate => Citrate + Coenzyme A + H+  (cytosol)
   Genes: WP_043119601.1 or WP_043125418.1

7. Aconitase, EC 4.2.1.3
   Citrate <=> Isocitrate  (cytosol)
   Genes: WP_043122960.1

8. Isocitrate dehydrogenase (NADP), EC 1.1.1.42
   Isocitrate + Nicotinamide adenine dinucleotide phosphate <=> 2-Oxoglutarate + CO2 + Nicotinamide adenine dinucleotide phosphate - reduced  (cytosol)
   Genes: WP_043126776.1

9. 2 oxoglutarate decarboxylase, EC 4.1.1.71
   2-Oxoglutarate + H+ => CO2 + Succinic semialdehyde  (cytosol)
   Genes: WP_052206872.1

10. Citrate lyase, EC 4.1.3.6
   Citrate => Acetate + Oxaloacetate  (cytosol)
   Genes: WP_043126453.1

11. Malate dehydrogenase (ubiquinone 8 as acceptor)
   L-Malate + Ubiquinone-8 => Oxaloacetate + Ubiquinol-8  (cytosol)
   Genes: WP_043127945.1

12. Malate dehydrogenase (menaquinone 8 as acceptor)
   L-Malate + Menaquinone 8 => Menaquinol 8 + Oxaloacetate  (cytosol)
   Genes: WP_043127945.1

13. Fumarate reductase
   Fumarate + Menaquinol 8 => Menaquinone 8 + Succinate  (cytosol)
   Genes: WP_043124381.1 and WP_043124383.1 and WP_043124385.1 and WP_081998515.1

14. Succinate dehydrogenase, EC 1.3.5.1
   Flavin adenine dinucleotide reduced + Fumarate => Flavin adenine dinucleotide oxidized + Succinate  (cytosol)
   Genes: WP_043124381.1 and WP_043124383.1 and WP_043124385.1 and WP_081998515.1

Genes: WP_043122960.1, WP_043123014.1, WP_043126453.1, WP_043119601.1, WP_043125418.1, WP_043124381.1, WP_043124383.1, WP_043124385.1, WP_081998515.1, WP_043124458.1, WP_043126776.1, WP_043125253.1, WP_043127945.1, WP_052206872.1, WP_043122193.1, WP_043122195.1

Subsystem: Citric Acid Cycle